MapMan bin: Cell wall organisation > cutin and suberin > cuticular lipid formation > alkane-forming pathway > CER1-CER3 alkane-forming complex > electron supply module > NADH:cytochrome-b5 reductase (CBR)
Species: Zea mays
Database: MapMan bin assignment (MapMan store resource 537)
Identifier: 21.9.1.7.1.3.1
Parent bin: Cell wall organisation > cutin and suberin > cuticular lipid formation > alkane-forming pathway > CER1-CER3 alkane-forming complex > electron supply module

Genes assigned to this bin (2):
- LOC100126901 (ferric-chelate reductase (NADH)2)
- LOC100191335 (ferric-chelate reductase (NADH)1)
